EIF5A hypusination in Dracunculus medinensis

Class: Protein modification. Proteins placed by automatic annotation (unreviewed entries).

Member: deoxyhypusine monooxygenase (EC 1.14.99.29). Genes: DME_LOCUS5245 (A0A0N4U2H9)
  [eIF5A protein]-deoxyhypusine + AH2 + O2 = [eIF5A protein]-hypusine + A + H2O [RHEA:14101]
